L-valine biosynthesis in Salinisphaera hydrothermalis C41B8

Class: Amino-acid biosynthesis. Proteins placed by automatic annotation (unreviewed entries).

Sub-pathway: L-valine from pyruvate
Step 1 of 4: acetolactate synthase (EC 2.2.1.6). Genes: C41B8_08590 (A0A084ILP5), C41B8_08595 (A0A084ILP6), C41B8_06262 (A0A084IN82)
  2 pyruvate + H(+) = (2S)-2-acetolactate + CO2 [RHEA:25249]
Step 2 of 4: ketol-acid reductoisomerase (NADP(+)) (EC 1.1.1.86); ketol-acid reductoisomerase [NAD(P)(+)] (EC 1.1.1.383). Genes: ilvC (C41B8_08600, A0A084ILP7)
  (2R)-2,3-dihydroxy-3-methylbutanoate + NADP(+) = (2S)-2-acetolactate + NADPH + H(+) [RHEA:22068]
  (2R,3R)-2,3-dihydroxy-3-methylpentanoate + NADP(+) = (S)-2-ethyl-2-hydroxy-3-oxobutanoate + NADPH + H(+) [RHEA:13493]
Step 3 of 4: dihydroxy-acid dehydratase (EC 4.2.1.9). Genes: ilvD (C41B8_13320, A0A084IJ34), ilvD (C41B8_10163, A0A084IL01)
  (2R,3R)-2,3-dihydroxy-3-methylpentanoate = (S)-3-methyl-2-oxopentanoate + H2O [RHEA:27694]
  (2R)-2,3-dihydroxy-3-methylbutanoate = 3-methyl-2-oxobutanoate + H2O [RHEA:24809]
Step 4 of 4: branched-chain-amino-acid transaminase (EC 2.6.1.42). Genes: C41B8_15580 (A0A084IHX7)
  L-valine + 2-oxoglutarate = 3-methyl-2-oxobutanoate + L-glutamate [RHEA:24813]
  L-leucine + 2-oxoglutarate = 4-methyl-2-oxopentanoate + L-glutamate [RHEA:18321]
  L-isoleucine + 2-oxoglutarate = (S)-3-methyl-2-oxopentanoate + L-glutamate [RHEA:24801]
